Organism: Brassica rapa
Source: PlantRegMap
Method: promoter motif matches that lie in conserved elements or pass the FunTFBS conservation filter

Targets with a functional binding site (FunTFBS) (11):
LOC103829376, LOC103834442, LOC103838254, LOC103844513, LOC103845969, LOC103855852, LOC103858132, LOC103858225, LOC103862848, LOC103863744, LOC103870721

Targets with a motif in a conserved element (233):
LOC103827731, LOC103827985, LOC103828064, LOC103828307, LOC103828628, LOC103829041, LOC103829132, LOC103829402, LOC103829437, LOC103829455, LOC103829456, LOC103829505, LOC103829558, LOC103829563, LOC103829801, LOC103830162, LOC103830395, LOC103830398, LOC103830602, LOC103830982, LOC103831210, LOC103831638, LOC103831914, LOC103831983, LOC103832389,
LOC103832754, LOC103833085, LOC103833292, LOC103833565, LOC103833770, LOC103834418, LOC103834420, LOC103834437, LOC103834653, LOC103834797, LOC103834972, LOC103835110, LOC103835568, LOC103835711, LOC103835724, LOC103835899, LOC103835901, LOC103836025, LOC103836273, LOC103836518, LOC103837036, LOC103837348, LOC103837378, LOC103837528, LOC103837613,
LOC103837717, LOC103837773, LOC103837778, LOC103837839, LOC103837992, LOC103838137, LOC103838287, LOC103838289, LOC103838590, LOC103839397, LOC103839823, LOC103839838, LOC103839908, LOC103839992, LOC103840261, LOC103840824, LOC103840900, LOC103841477, LOC103841726, LOC103841735, LOC103841995, LOC103842508, LOC103842677, LOC103842714, LOC103842898,
LOC103843233, LOC103843274, LOC103843275, LOC103843708, LOC103843888, LOC103844080, LOC103844088, LOC103844176, LOC103844386, LOC103844682, LOC103845024, LOC103845242, LOC103845275, LOC103845336, LOC103845405, LOC103845418, LOC103845553, LOC103845727, LOC103845842, LOC103846131, LOC103847001, LOC103847147, LOC103847347, LOC103848020, LOC103848030,
LOC103848396, LOC103848940, LOC103849439, LOC103849674, LOC103849856, LOC103849968, LOC103850065, LOC103850520, LOC103850539, LOC103850574, LOC103850678, LOC103850792, LOC103850865, LOC103850985, LOC103851363, LOC103851573, LOC103851647, LOC103851663, LOC103851765, LOC103851860, LOC103852700, LOC103853046, LOC103853273, LOC103853616, LOC103853883,
LOC103853924, LOC103853997, LOC103855154, LOC103855245, LOC103855407, LOC103855716, LOC103855891, LOC103855915, LOC103856173, LOC103856635, LOC103856771, LOC103856870, LOC103857258, LOC103857438, LOC103857678, LOC103857799, LOC103857800, LOC103857801, LOC103858025, LOC103858854, LOC103858904, LOC103859096, LOC103859334, LOC103859443, LOC103859477,
LOC103860128, LOC103860361, LOC103860589, LOC103860639, LOC103860788, LOC103860790, LOC103860883, LOC103860892, LOC103861080, LOC103861273, LOC103861336, LOC103861552, LOC103861554, LOC103861769, LOC103862108, LOC103862341, LOC103862348, LOC103862440, LOC103863107, LOC103863108, LOC103863295, LOC103863386, LOC103863733, LOC103863860, LOC103864017,
LOC103864261, LOC103865224, LOC103865664, LOC103865954, LOC103866290, LOC103866403, LOC103866448, LOC103866450, LOC103866600, LOC103866948, LOC103866975, LOC103866981, LOC103866992, LOC103867010, LOC103867038, LOC103867039, LOC103867125, LOC103867204, LOC103867344, LOC103867481, LOC103867969, LOC103868162, LOC103868920, LOC103869078, LOC103869398,
LOC103869496, LOC103869721, LOC103870485, LOC103870546, LOC103870641, LOC103870645, LOC103871832, LOC103871869, LOC103871901, LOC103871915, LOC103872075, LOC103872315, LOC103872338, LOC103872772, LOC103872813, LOC103872870, LOC103872977, LOC103873246, LOC103873281, LOC103873424, LOC103874212, LOC103874394, LOC103874413, LOC103874826, LOC103875259,
LOC103875260, TRNAD-GUC, TRNAE-UUC, TRNAF-GAA, TRNAG-GCC, TRNAG-UCC, TRNAT-CGU, TRNAW-CCA

Regulon: LOC103831706 targets
Product: NAC domain-containing protein 30
